NAD(+) biosynthesis in Limosilactobacillus mucosae LM1

Class: Cofactor biosynthesis. Proteins placed by automatic annotation (unreviewed entries).

Sub-pathway: nicotinate D-ribonucleotide from nicotinate
Step 1 of 1: nicotinate phosphoribosyltransferase (EC 6.3.4.21). Genes: LBLM1_09695 (A0A0D4CM23), LBLM1_09980 (A0A0D4CM60)
  5-phospho-alpha-D-ribose 1-diphosphate + nicotinate + ATP + H2O = nicotinate beta-D-ribonucleotide + ADP + phosphate + diphosphate [RHEA:36163]

Sub-pathway: nicotinate D-ribonucleotide from quinolinate
Step 1 of 1: nicotinate-nucleotide diphosphorylase (carboxylating) (EC 2.4.2.19). Genes: LBLM1_05470 (A0A0D4CND7)
  nicotinate beta-D-ribonucleotide + CO2 + diphosphate = quinolinate + 5-phospho-alpha-D-ribose 1-diphosphate + 2 H(+) [RHEA:12733]

Sub-pathway: deamido-NAD(+) from nicotinate D-ribonucleotide
Step 1 of 1: nicotinate-nucleotide adenylyltransferase (EC 2.7.7.18). Genes: nadD (LBLM1_02790, A0A0D4CJR5)
  nicotinate beta-D-ribonucleotide + ATP + H(+) = deamido-NAD(+) + diphosphate [RHEA:22860]

Sub-pathway: NAD(+) from deamido-NAD(+) (ammonia route)
Step 1 of 1: NAD(+) synthase (EC 6.3.1.5). Genes: nadE (LBLM1_09690, A0A0D4CMV8)
  deamido-NAD(+) + NH4(+) + ATP = AMP + diphosphate + NAD(+) + H(+) [RHEA:21188]
